NAD metabolism in Bifidobacterium longum ERR2230133
Subsystem of AGORA2 Bifidobacterium longum ERR2230133, a genome-scale metabolic model of Bifidobacterium longum ERR2230133, version 2.01. It holds 16 reactions and 13 genes.

- L-aspartate + H2O + O2 → Hydrogen peroxide + Ammonium + Oxaloacetate in the cytosol. L-aspartate oxidase (EC 1.4.3.16), encoded by ERR2230133.contigs.RAST.CDS.907.
- L-aspartate + Fumarate → H+ + Iminoaspartate + Succinate in the cytosol. L-aspartate oxidase (EC 1.4.3.16), no gene assigned.
- Dihydroxyacetone phosphate + Iminoaspartate → 2 H2O + phosphate + quinolinate(2-) in the cytosol. quinolinate synthase (EC 4.1.99.-), encoded by ERR2230133.contigs.RAST.CDS.908.
- 2 H+ + 5-Phospho-alpha-D-ribose 1-diphosphate + quinolinate(2-) → CO2 + Nicotinate D-ribonucleotide + Diphosphate in the cytosol. Nicotinate-Nucleotide Diphosphorylase (Carboxylating) (EC 2.4.2.19), encoded by ERR2230133.contigs.RAST.CDS.906.
- ATP + H+ + Nicotinate D-ribonucleotide → Deamino-NAD+ + Diphosphate in the cytosol. Nicotinate-Nucleotide Adenylyltransferase (EC 2.7.7.1, 2.7.7.18), encoded by ERR2230133.contigs.RAST.CDS.1417.
- ATP + Deamino-NAD+ + Ammonium → AMP + H+ + NAD+ + Diphosphate in the cytosol. NAD synthase (nh3) (EC 6.3.1.5, 6.3.5.1), encoded by ERR2230133.contigs.RAST.CDS.1334.
- ATP + Deamino-NAD+ + L-glutamine + H2O → AMP + L-glutamate + H+ + NAD+ + Diphosphate in the cytosol. NAD Synthase (Glutamine-Hydrolysing) (EC 6.3.5.1), encoded by ERR2230133.contigs.RAST.CDS.1334.
- 5,6-Dimethylbenzimidazole + Nicotinate D-ribonucleotide → N1-(5-Phospho-alpha-D-ribosyl)-5,6-dimethylbenzimidazole + H+ + Nicotinate in the cytosol. Nicotinate-nucleotide dimethylbenzimidazole phosphoribosyltransferase (EC 2.4.2.21), no gene assigned.
- H+ + Nicotinate + 5-Phospho-alpha-D-ribose 1-diphosphate → Nicotinate D-ribonucleotide + Diphosphate in the cytosol. NAPRTase (EC 2.4.2.11), encoded by ERR2230133.contigs.RAST.CDS.1178.
- H2O + Nicotinate D-ribonucleotide → Nicotinate D-ribonucleoside + phosphate in the cytosol. Nicotinate D-Ribonucleotide Phosphohydrolase (EC 3.1.3.-, 3.1.3.5), encoded by ERR2230133.contigs.RAST.CDS.573 or ERR2230133.contigs.RAST.CDS.585.
- L-aspartate + O2 → Hydrogen peroxide + H+ + Iminoaspartate in the cytosol. L-aspartate oxidase (EC 1.4.3.16), encoded by ERR2230133.contigs.RAST.CDS.907.
- ATP + NAD+ → ADP + H+ + NADP+ in the cytosol. NAD Kinase (EC 2.7.1.23), encoded by ERR2230133.contigs.RAST.CDS.1429.
- dTTP + NAD+ → dTDP + H+ + NADP+ in the cytosol. NAD kinase (dTTP) (EC 2.7.1.23), encoded by ERR2230133.contigs.RAST.CDS.1429.
- H2O + Nicotinamide → Nicotinate + Ammonium in the cytosol. nicotinamidase (EC 3.5.1.19), encoded by ERR2230133.contigs.RAST.CDS.1266.
- NAD+ + NADPH ⇌ NADH + NADP+ in the cytosol. NAD(P) transhydrogenase (B-specific) (EC 1.6.1.1), encoded by (ERR2230133.contigs.RAST.CDS.1223 or ERR2230133.contigs.RAST.CDS.1224) or ERR2230133.contigs.RAST.CDS.1222.
- 2 H+ [extracellular space] + NADH [cytosol] + NADP+ [cytosol] → 2 H+ [cytosol] + NAD+ [cytosol] + NADPH [cytosol]. NAD(P) transhydrogenase (EC 1.6.1.1), encoded by ERR2230133.contigs.RAST.CDS.1222 and (ERR2230133.contigs.RAST.CDS.1223 or ERR2230133.contigs.RAST.CDS.1224).

Genes: ERR2230133.contigs.RAST.CDS.907, ERR2230133.contigs.RAST.CDS.1429, ERR2230133.contigs.RAST.CDS.1334, ERR2230133.contigs.RAST.CDS.1178, ERR2230133.contigs.RAST.CDS.1266, ERR2230133.contigs.RAST.CDS.1417, ERR2230133.contigs.RAST.CDS.906, ERR2230133.contigs.RAST.CDS.573, ERR2230133.contigs.RAST.CDS.585, ERR2230133.contigs.RAST.CDS.908, ERR2230133.contigs.RAST.CDS.1223, ERR2230133.contigs.RAST.CDS.1224, ERR2230133.contigs.RAST.CDS.1222